Citric Acid Cycle 1691135724 (PW128226)

Organism: Caenorhabditis elegans
Category: Metabolic

Description
The citric acid cycle, which is also known as the tricarboxylic acid cycle (TCA cycle) or the Krebs cycle, is a connected series of enzyme-catalyzed chemical reactions of central importance to all aerobic organisms (i.e. organisms that use oxygen for cellular respiration). The citric acid cycle is named after citrate or citric acid, a tricarboxylic acid that is both consumed and regenerated through this pathway. The citric acid cycle was discovered in 1937 by Hans Adolf Krebs while he worked at the University of Sheffield in England (PMID: 16746382). Krebs received the Nobel Prize for his discovery in 1953. Krebs’ extensive work on this pathway is also why the citric acid or TCA cycle is often referred to as the Krebs cycle. Metabolically, the citric acid cycle allows the release of energy (ultimately in the form of ATP) from carbohydrates, fats, and proteins through the oxidation of acetyl-CoA. The citric acid cycle also produces CO2, the precursors for several amino acids (aspartate, asparagine, glutamine, proline) and NADH – all of which are used in other important metabolic pathways, such as amino acid synthesis and oxidative phosphorylation (OxPhos). The net yield of one “turn” of the TCA cycle in terms of energy-containing compounds is one GTP, one FADH2, and three NADH molecules. The NADH molecules are used in oxidative phosphorylation to generate ATP. In eukaryotes, the citric acid cycle occurs in the mitochondrial matrix. In prokaryotes, the citric acid cycle occurs in the cytoplasm. In eukaryotes, the citric acid or TCA cycle has a total of 10 steps that are mediated by 8 different enzymes. Key to the whole cycle is the availability of acetyl-CoA. One of the primary sources of acetyl-CoA is from the breakdown of glucose (and other sugars) by glycolysis. This process generates pyruvate. Pyruvate is decarboxylated by pyruvate dehydrogenase to generate acetyl-CoA. The citric acid cycle begins with acetyl-CoA transferring its two-carbon acetyl group to the four-carbon acceptor compound (oxaloacetate) to form a six-carbon compound (citrate) through the enzyme citrate synthase. The resulting citrate is then converted to cis-aconitate and then isocitrate via the enzyme aconitase. The resulting isocitrate then combines with NAD+ to form oxalosuccinate and NADH, which is then converted into alpha-ketoglutarate (and CO2) through the action of the enzyme known as isocitrate dehydrogenase. The resulting alpha-ketoglutarate combines with NAD+ and CoA-SH to produce succinyl-CoA, NADH, and CO2. This step is mediated by the enzyme alpha-ketoglutarate dehydrogenase. The resulting succinyl-CoA combines with GDP and organic phosphate to produce succinate, CoA-SH, and GTP. This phosphorylation reaction is performed by succinyl-CoA synthase. The resulting succinate then combines with ubiquinone to produce two compounds, fumarate and ubiquinol through the action of the enzyme succinate dehydrogenase. The resulting fumarate is then hydrated by the enzyme known as fumarase to produce malate. The resulting malate is oxidized via NAD+ to produce oxaloacetate and NADH. This oxidation reaction is performed by malate dehydrogenase. The resulting oxaloacetate can then combine with acetyl-CoA and the TCA reaction cycle begins again. Overall, in the citric acid cycle, the starting six-carbon citrate molecule loses two carboxyl groups as CO2, leading to the production of a four-carbon oxaloacetate. The two-carbon acetyl-CoA that is the “fuel” for the TCA cycle can be generated by several metabolic pathways including glucose metabolism, fatty acid oxidation, and the metabolism of amino acids. The overall reaction for the citric acid cycle is as follows: acetyl-CoA + 3 NAD+ + FAD + GDP + P + 2H2O = CoA-SH + 3NADH + FADH2 + 3H+ + GTP + 2CO2. Many molecules in the citric acid cycle serve as key precursors for other molecules needed by cells. The citrate generated via the citric acid cycle can serve as an intermediate for fatty acid synthesis; alpha-ketoglutarate can serve as a precursor for glutamate, proline, and arginine; oxaloacetate can serve as a precursor for aspartate and asparagine; succinyl-CoA can serve as a precursor for porphyrins; and acetyl-CoA can serve as a precursor fatty acids, cholesterol, vitamin D, and various steroid hormones. There are several variations to the citric acid cycle that are known. Interestingly, most of the variation lies with the step involving succinyl-CoA production or conversion. Humans and other animals have two different types of succinyl-CoA synthetases. One produces GTP from GDP, while the other produces ATP from ADP (PMID: 9765291). On the other hand, plants have a succinyl-CoA synthetase that produces ATP (ADP-forming succinyl-CoA synthetase) (Jones RC, Buchanan BB, Gruissem W. (2000). Biochemistry & molecular biology of plants (1st ed.). Rockville, Md: American Society of Plant Physiologists. ISBN 0-943088-39-9.). In certain acetate-producing bacteria, such as Acetobacter aceti, an enzyme known as succinyl-CoA:acetate CoA-transferase performs this conversion (PMID: 18502856) while in Helicobacter pylori succinyl-CoA:acetoacetate CoA-transferase is responsible for this reaction (PMID: 9325289). The citric acid cycle is regulated in a number of ways but the primary mechanism is by product inhibition. For instance, NADH inhibits pyruvate dehydrogenase, isocitrate dehydrogenase, alpha-ketoglutarate dehydrogenase, and citrate synthase. Acetyl-CoA inhibits pyruvate dehydrogenase, while succinyl-CoA inhibits alpha-ketoglutarate dehydrogenase and citrate synthase. Additionally, ATP inhibits citrate synthase and alpha-ketoglutarate dehydrogenase. Calcium is another important regulator of the citric acid cycle. In particular, it activates pyruvate dehydrogenase phosphatase, which then activates pyruvate dehydrogenase. Calcium also activates isocitrate dehydrogenase and alpha-ketoglutarate dehydrogenase (PMID: 171557).

Genes in the diagram
mpc-1, cts-1, idha-1, idhb-1, ogdh-1, sucl-1, sucg-1, fum-1, pyc-1, sdha-1, sdhb-1, mev-1, sdhd-1, aco-2

Compounds and other labels in the diagram
4Fe-4S; Acetyl-CoA; Adenosine diphosphate; Adenosine triphosphate; Aspartate; Biotin; Carbon dioxide; cis-Aconitic acid; Citric acid; Coenzyme A; Coenzyme Q10; Electron; FAD; Fatty acid; Fatty Acids; Fumaric acid; Gluconeogenesis; Guanosine diphosphate; Guanosine triphosphate; Hydrogen carbonate; Hydrogen Ion; Isocitric acid; L-Malic acid; Lipoamide; Magnesium; Malate ; Manganese; NAD; NADH; Oxalacetic acid; Oxoglutaric acid; Phosphate; Pyruvate; Pyruvic acid; QH(2); Succinic acid; Succinyl-CoA; Thiamine pyrophosphate; Water

Reactions among these elements
1. NAD + Coenzyme A + Pyruvic acid => Acetyl-CoA + Carbon dioxide + NADH
2. Oxalacetic acid => Citric acid